L-threonine biosynthesis in Eubacterium ruminantium

Class: Amino-acid biosynthesis. Proteins placed by automatic annotation (unreviewed entries).

Sub-pathway: L-threonine from L-aspartate
Step 1 of 5: aspartate kinase (EC 2.7.2.4). Genes: SAMN02745110_02437 (A0A1T4QLB4)
  L-aspartate + ATP = 4-phospho-L-aspartate + ADP [RHEA:23776]
Step 3 of 5: homoserine dehydrogenase (EC 1.1.1.3). Genes: SAMN02745110_02438 (A0A1T4QLJ8)
  L-homoserine + NADP(+) = L-aspartate 4-semialdehyde + NADPH + H(+) [RHEA:15761]
